Methylamine degradation in Caballeronia pedi

Class: One-carbon metabolism. Proteins placed by automatic annotation (unreviewed entries).

Other members. Genes: AWB80_02289 (A0A158AI89), AWB80_02290 (A0A158AIH4)
